Purine and Pyrimidine Biosynthesis in Leptolyngbya boryana dg5
Subsystem of EMBL GEMs Leptolyngbya boryana dg5, a genome-scale metabolic model of Leptolyngbya boryana dg5. It holds 23 reactions and 22 genes.
The model file names no subsystems; reactions are grouped by the subsystem or pathway that their identifiers have in BiGG, VMH, KEGG or MetaCyc, so a group may be only a fragment of its pathway.

1. Adenylosuccinate synthase (ADSS), EC 6.3.4.4
   L-Aspartate + GTP + IMP => N6-(1,2-Dicarboxyethyl)-AMP + GDP + 2 H+ + Phosphate  (cytosol)
   Genes: WP_017290992.1

2. Adenylsuccinate lyase (ADSL1r), EC 4.3.2.2
   N6-(1,2-Dicarboxyethyl)-AMP <=> AMP + Fumarate  (cytosol)
   Genes: WP_026148612.1

3. Adenylosuccinate lyase (ADSL2r), EC 4.3.2.2
   (S)-2-[5-Amino-1-(5-phospho-D-ribosyl)imidazole-4-carboxamido]succinate <=> 5-Amino-1-(5-Phospho-D-ribosyl)imidazole-4-carboxamide + Fumarate  (cytosol)
   Genes: WP_026148612.1

4. Phosphoribosylaminoimidazolecarboxamide formyltransferase (AICART), EC 2.1.2.3
   10-Formyltetrahydrofolate + 5-Amino-1-(5-Phospho-D-ribosyl)imidazole-4-carboxamide <=> 5-Formamido-1-(5-phospho-D-ribosyl)imidazole-4-carboxamide + 5,6,7,8-Tetrahydrofolate  (cytosol)
   Genes: WP_017287569.1

5. IMP cyclohydrolase (IMPC), EC 3.5.4.10
   H2O + IMP <=> 5-Formamido-1-(5-phospho-D-ribosyl)imidazole-4-carboxamide  (cytosol)
   Genes: WP_017287569.1

6. Phosphoribosylglycinamide formyltransferase (GARFT), EC 2.1.2.2
   10-Formyltetrahydrofolate + N1-(5-Phospho-D-ribosyl)glycinamide <=> N2-Formyl-N1-(5-phospho-D-ribosyl)glycinamide + H+ + 5,6,7,8-Tetrahydrofolate  (cytosol)
   Genes: WP_026148512.1

7. Phosphoribosylformylglycinamidine synthase (PRFGS), EC 6.3.5.3
   ATP + N2-Formyl-N1-(5-phospho-D-ribosyl)glycinamide + L-Glutamine + H2O => ADP + 2-(Formamido)-N1-(5-phospho-D-ribosyl)acetamidine + L-Glutamate + H+ + Phosphate  (cytosol)
   Genes: WP_017289492.1 or WP_017289998.1

8. Phosphoribosylaminoimidazole synthase (PRAIS), EC 6.3.3.1
   ATP + 2-(Formamido)-N1-(5-phospho-D-ribosyl)acetamidine => ADP + 5-amino-1-(5-phospho-D-ribosyl)imidazole + 2 H+ + Phosphate  (cytosol)
   Genes: WP_017286387.1

9. Phosphoribosylaminoimidazole carboxylase (AIRC2), EC 6.3.4.18
   5-amino-1-(5-phospho-D-ribosyl)imidazole + ATP + Bicarbonate => 5-phosphoribosyl-5-carboxyaminoimidazole + ADP + H+ + Phosphate  (cytosol)
   Genes: WP_017289850.1

10. Phosphoribosylaminoimidazole carboxylase (mutase rxn) (AIRC3), EC 5.4.99.18
   5-amino-1-(5-phospho-D-ribosyl)imidazole-4-carboxylate <=> 5-phosphoribosyl-5-carboxyaminoimidazole  (cytosol)
   Genes: WP_017289850.1

11. Aspartate carbamoyltransferase (ASPCT), EC 2.1.3.2
   L-Aspartate + Carbamoyl phosphate => N-Carbamoyl-L-aspartate + H+ + Phosphate  (cytosol)
   Genes: WP_026148570.1

12. Dihydroorotase (DHORTS), EC 3.5.2.3
   (S)-Dihydroorotate + H2O <=> N-Carbamoyl-L-aspartate + H+  (cytosol)
   Genes: WP_017288678.1 or WP_017290745.1

13. CTP synthase (glutamine) (CTPS2), EC 6.3.4.2
   ATP + L-Glutamine + H2O + UTP => ADP + CTP + L-Glutamate + 2 H+ + Phosphate  (cytosol)
   Genes: WP_017286346.1

14. Dihydoorotic acid dehydrogenase  irreversible (DHORDi), EC 1.3.99.11
   (S)-Dihydroorotate + O2 => Hydrogen peroxide + Orotate  (cytosol)
   Genes: WP_017286284.1

15. Orotate phosphoribosyltransferase (ORPT), EC 2.4.2.10
   Orotidine 5'-phosphate + Diphosphate <=> Orotate + 5-Phospho-alpha-D-ribose 1-diphosphate  (cytosol)
   Genes: WP_026148551.1

16. Glutamine phosphoribosyldiphosphate amidotransferase (GLUPRT), EC 2.4.2.14
   L-Glutamine + H2O + 5-Phospho-alpha-D-ribose 1-diphosphate => L-Glutamate + Diphosphate + 5-Phospho-beta-D-ribosylamine  (cytosol)
   Genes: WP_017289491.1

17. Phosphoribosylglycinamide synthase (PRAGSr), EC 6.3.4.13
   ATP + Glycine + 5-Phospho-beta-D-ribosylamine <=> ADP + N1-(5-Phospho-D-ribosyl)glycinamide + H+ + Phosphate  (cytosol)
   Genes: WP_017288952.1

18. GAR transformylase-T (GART), EC 2.1.2.-
   ATP + Formate + N1-(5-Phospho-D-ribosyl)glycinamide => ADP + N2-Formyl-N1-(5-phospho-D-ribosyl)glycinamide + H+ + Phosphate  (cytosol)
   Genes: WP_017288468.1

19. IMP dehydrogenase (IMPD), EC 1.1.1.205
   H2O + IMP + NAD+ => H+ + NADH + Xanthosine 5'-phosphate  (cytosol)
   Genes: WP_017286497.1 or WP_017290973.1

20. GMP synthase (GMPS), EC 6.3.5.2
   ATP + Ammonium + Xanthosine 5'-phosphate => AMP + GMP + 2 H+ + Diphosphate  (cytosol)
   Genes: WP_017291344.1

21. GMP synthase (GMPS2), EC 6.3.5.2
   ATP + L-Glutamine + H2O + Xanthosine 5'-phosphate => AMP + L-Glutamate + GMP + 2 H+ + Diphosphate  (cytosol)
   Genes: WP_017291344.1

22. Orotidine-5'-phosphate decarboxylase (OMPDC), EC 4.1.1.23
   H+ + Orotidine 5'-phosphate => CO2 + UMP  (cytosol)
   Genes: WP_017290572.1

23. Phosphoribosylaminoimidazolesuccinocarboxamide synthase (PRASCSi), EC 6.3.2.6
   5-amino-1-(5-phospho-D-ribosyl)imidazole-4-carboxylate + L-Aspartate + ATP => (S)-2-[5-Amino-1-(5-phospho-D-ribosyl)imidazole-4-carboxamido]succinate + ADP + H+ + Phosphate  (cytosol)
   Genes: WP_017290212.1

Genes: WP_026148612.1, WP_017290992.1, WP_017287569.1, WP_017289850.1, WP_026148570.1, WP_017286346.1, WP_017286284.1, WP_017288678.1, WP_017290745.1, WP_026148512.1, WP_017288468.1, WP_017289491.1, WP_017291344.1, WP_017286497.1, WP_017290973.1, WP_017290572.1, WP_026148551.1, WP_017288952.1, WP_017286387.1, WP_017290212.1, WP_017289492.1, WP_017289998.1